Organism: Shewanella benthica KT99. Proteins placed by automatic annotation (unreviewed entries).

Sub-pathway: 7,8-dihydroneopterin triphosphate from GTP
Step 1 of 1: GTP cyclohydrolase I (EC 3.5.4.16). Genes: folE (KT99_17970, A9DBA9)
  GTP + H2O = 7,8-dihydroneopterin 3'-triphosphate + formate + H(+) [RHEA:17473]

Pathway: 7,8-dihydroneopterin triphosphate biosynthesis (cofactor biosynthesis) in Shewanella benthica KT99.
